L-valine biosynthesis in Paenochrobactrum gallinarii

Class: Amino-acid biosynthesis. Proteins placed by automatic annotation (unreviewed entries).

Sub-pathway: L-valine from pyruvate
Step 1 of 4: acetolactate synthase (EC 2.2.1.6). Genes: FHS77_000301 (A0A841LP65), FHS77_000302 (A0A841M2G6)
  2 pyruvate + H(+) = (2S)-2-acetolactate + CO2 [RHEA:25249]
Step 2 of 4: ketol-acid reductoisomerase (NADP(+)) (EC 1.1.1.86); ketol-acid reductoisomerase [NAD(P)(+)] (EC 1.1.1.383). Genes: ilvC (FHS77_000294, A0A841LRD0)
  (2R)-2,3-dihydroxy-3-methylbutanoate + NADP(+) = (2S)-2-acetolactate + NADPH + H(+) [RHEA:22068]
  (2R,3R)-2,3-dihydroxy-3-methylpentanoate + NADP(+) = (S)-2-ethyl-2-hydroxy-3-oxobutanoate + NADPH + H(+) [RHEA:13493]
Step 3 of 4: dihydroxy-acid dehydratase (EC 4.2.1.9). Genes: ilvD (FHS77_001756, A0A841LV61)
  (2R)-2,3-dihydroxy-3-methylbutanoate = 3-methyl-2-oxobutanoate + H2O [RHEA:24809]
  (2R,3R)-2,3-dihydroxy-3-methylpentanoate = (S)-3-methyl-2-oxopentanoate + H2O [RHEA:27694]
Step 4 of 4: branched-chain-amino-acid transaminase (EC 2.6.1.42). Genes: FHS77_001046 (A0A841LVD9)
  L-isoleucine + 2-oxoglutarate = (S)-3-methyl-2-oxopentanoate + L-glutamate [RHEA:24801]
  L-valine + 2-oxoglutarate = 3-methyl-2-oxobutanoate + L-glutamate [RHEA:24813]
  L-leucine + 2-oxoglutarate = 4-methyl-2-oxopentanoate + L-glutamate [RHEA:18321]
